ADP-L-glycero-beta-D-manno-heptose biosynthesis in Chromohalobacter beijerinckii

Class: Nucleotide-sugar biosynthesis. Proteins placed by automatic annotation (unreviewed entries).

Sub-pathway: ADP-L-glycero-beta-D-manno-heptose from D-glycero-beta-D-manno-heptose 7-phosphate
Step 1 of 4: D-glycero-beta-D-manno-heptose-7-phosphate kinase (EC 2.7.1.167); D-glycero-beta-D-manno-heptose 1-phosphate adenylyltransferase (EC 2.7.7.70). Genes: hldE (BTW10_05355, A0A1Q8TF97)
  D-glycero-beta-D-manno-heptose 7-phosphate + ATP = D-glycero-beta-D-manno-heptose 1,7-bisphosphate + ADP + H(+) [RHEA:27473]
  D-glycero-beta-D-manno-heptose 1-phosphate + ATP + H(+) = ADP-D-glycero-beta-D-manno-heptose + diphosphate [RHEA:27465]
Step 4 of 4: ADP-glyceromanno-heptose 6-epimerase (EC 5.1.3.20). Genes: hldD (BTW10_05310, A0A1Q8TF59)
  ADP-D-glycero-beta-D-manno-heptose = ADP-L-glycero-beta-D-manno-heptose [RHEA:17577]
